Organism: Mariprofundus micogutta. Proteins placed by automatic annotation (unreviewed entries).

Sub-pathway: heme O from protoheme
Step 1 of 1: heme o synthase (EC 2.5.1.141). Genes: ctaB (MMIC_P0328, A0A1L8CKF1)
  heme b + (2E,6E)-farnesyl diphosphate + H2O = Fe(II)-heme o + diphosphate [RHEA:28070]

Pathway: heme O biosynthesis (porphyrin-containing compound metabolism) in Mariprofundus micogutta.
